Urate degradation in Streptomyces collinus Tu 365

Class: Purine metabolism. Proteins placed by automatic annotation (unreviewed entries).

Sub-pathway: (S)-allantoin from urate
Step 1 of 3: factor independent urate hydroxylase (EC 1.7.3.3). Genes: B446_29175 (S5V4E2)
  urate + O2 + H2O = 5-hydroxyisourate + H2O2 [RHEA:21368]
